Protein homeostasis > protein quality control > ER Quality Control (ERQC) machinery > calnexin/calreticulin chaperone system > UDP-glucose glycoprotein glucosyltransferase (UGGT)
Oryza sativa Japonica Group, MapMan bin assignment (MapMan store resource 541)

Identifier: 19.1.1.1.2
Parent bin: Protein homeostasis > protein quality control > ER Quality Control (ERQC) machinery > calnexin/calreticulin chaperone system

Genes assigned to this bin (1):
- LOC_Os02g44510
